Predicted complex PCDHA11-PCDHA9-PCDHB14-PCDHGB2 and others
Organism: Homo sapiens
Complex Portal accession: CPX-12813

Components:
- PCDHB14 (Protocadherin beta-14, UniProt Q9Y5E9)
- PCDHGB7 (Protocadherin gamma-B7, UniProt Q9Y5F8)
- PCDHGB6 (Protocadherin gamma-B6, UniProt Q9Y5F9)
- PCDHGB2 (Protocadherin gamma-B2, UniProt Q9Y5G2)
- PCDHA9 (Protocadherin alpha-9, UniProt Q9Y5H5)
- PCDHA11 (Protocadherin alpha-11, UniProt Q9Y5I1)

hu.MAP: huMAP3_03735.1
Evidence: machine learning method evidence used in automatic assertion (ECO:0008004)